Organism: Ricinus communis
Source: CastorbeanCyc enzyme list, placed on PMN pathways by enzyme name (computationally predicted pathway/genome database)

Reactions in order:
1. DIBOA-β-D-glucoside + dioxygen + 2-oxoglutarate => TRIBOA-β-D-glucoside + succinate + CO2 (EC 1.14.11.59)
   enzyme: DIMBOA-glucoside dioxygenase, encoded by 56263.T000001
2. S-adenosyl-L-methionine + TRIBOA-β-D-glucoside => DIMBOA-β-D-glucoside + S-adenosyl-L-homocysteine + H+ (EC 2.1.1.241)
   no enzyme is linked to this step in the database

Genes (1): 56263.T000001

The pathway described above is: DIMBOA-glucoside biosynthesis

Identifier: PWY-6950
Synonyms: DIMBOA biosynthesis
Pathway class: Phytoalexin Biosynthesis
Linked pathways: DIMBOA-β-D-glucoside -> S-adenosyl-L-methionine + DIMBOA-β-D-glucoside => H+ + HMDBOA-Glc + S-adenosyl-L-homocysteine; DIBOA-glucoside biosynthesis
Expected taxonomic range: Magnoliopsida
Expected taxonomic range: Magnoliopsida
References: PMID 18192444, 12359519, 19577780, 10804466, 12239364

Summary (from the reference record of this pathway):
General Background Benzoxazinoids were identified in the early 1960s as secondary metabolites of the grasses (including the major agricultural crops maize (Zea mays), wheat (Triticum aestivum), and rye (Secale cereale)) that function as natural pesticides and exhibit allelopathic properties [PMID 10804466]. Benzoxazinoids are synthesized in two subfamilies of the Poaceae and sporadically in single species of the dicots [PMID 19577780]. They play an important role in defense against pests such as insects, pathogenic fungi and bacteria. The most common benzoxazinoids are DIBOA and DIMBOA. Since the aglycone benzoxazinoids are autotoxic, they are stored in glucosylated forms that have reduced chemical reactivity [PMID 10804466]. The glucosides are stored in the vacuoles [PMID 12239364]. This allows the plants to store the toxic compounds in anticipation of pathogen attacks, prompting the suggestion to name these compounds "phytoanticipins". For the sythesis of DIBOA-β-D-glucoside, please see DIBOA-glucoside biosynthesis. About This Pathway While DIBOA is the main benzoxazinoid in some plants, including barley, in most other benzoxazinoid-producing plants, such as maize, DIBOA-β-D-glucoside is further converted to DIMBOA-β-D-glucoside [PMID 19577780] by a two-step hydroxylation/methylation at position C7, catalyzed by Bx6 and Bx7, respectively [PMID 18192444]. In addition, DIMBOA-β-D-glucoside has been reported to be further methylated in maize into HMDBOA-glucoside [PMID 12359519]. HMDBOA-glucoside is relatively lipophilic amongst benzoxazinoid glucosides, a property that may affect its absorption by pathogens at the site of interaction [PMID 12359519]. A number of defense reaction elicitors (chitin and chitosan fragments, heavy metal ions such as copper and jasmonic acid) have been shown to lead to the production of HDMBOA-glucoside in wheat, maize and Job's Tears plants [PMID 11314951, 12359519].
